Organism: Chara braunii
Source: MapMan bin assignment (PLAZA 5.0)

Genes assigned to this bin (1):
- CBR_g35043

MapMan bin: Protein homeostasis > ubiquitin-proteasome system > ubiquitin-fold protein conjugation > Cullin-based ubiquitylation complexes > CUL3-BTB E3 ubiquitin ligase complexes > scaffold component CUL3
Identifier: 19.2.2.8.2.1
Parent bin: Protein homeostasis > ubiquitin-proteasome system > ubiquitin-fold protein conjugation > Cullin-based ubiquitylation complexes > CUL3-BTB E3 ubiquitin ligase complexes
